Organism: Nocardiopsis alborubida. Proteins placed by automatic annotation (unreviewed entries).

Sub-pathway: sulfite from sulfate
Step 2 of 3: adenylyl-sulfate kinase (EC 2.7.1.25). Genes: cysC (HGB44_19610, A0A7X6MFH0)
  adenosine 5'-phosphosulfate + ATP = 3'-phosphoadenylyl sulfate + ADP + H(+) [RHEA:24152]

Pathway: hydrogen sulfide biosynthesis (sulfur metabolism) in Nocardiopsis alborubida.
